L-arginine biosynthesis I (via L-ornithine)

Organism: Kalanchoe laxiflora
Source: KlaxifloraCyc enzyme list, placed on PMN pathways by enzyme name (computationally predicted pathway/genome database)

Steps:
1. 2 ATP + L-glutamine + hydrogen carbonate + H2O => L-glutamate + carbamoyl phosphate + 2 ADP + phosphate + 2 H+ (EC 6.3.5.5; CARBPSYN-RXN)
   enzyme: carbamoyl phosphate synthetase, encoded by Kalax.0045s0125, Kalax.0872s0018, Kalax.0032s0149, Kalax.0014s0196, Kalax.0393s0002, Kalax.0394s0008, Kalax.0109s0037, Kalax.0055s0136, Kalax.0210s0043
[L-ornithine biosynthesis I]
2. acetyl-CoA + L-glutamate => N-acetyl-L-glutamate + coenzyme A + H+ (EC 2.3.1.1; N-ACETYLTRANSFER-RXN)
   enzyme: N-acetylglutamate synthase, encoded by Kalax.0767s0022, Kalax.0128s0067, Kalax.0293s0026, Kalax.0233s0001, Kalax.0020s0014, Kalax.0008s0201
3. N-acetyl-L-glutamate + ATP => N-acetylglutamyl-phosphate + ADP (EC 2.7.2.8; ACETYLGLUTKIN-RXN)
   enzyme: acetylglutamate kinase, encoded by Kalax.0429s0025, Kalax.0177s0017, Kalax.0034s0175, Kalax.0349s0007
4. H+ + N-acetylglutamyl-phosphate + NADPH => N-acetyl-L-glutamate 5-semialdehyde + NADP+ + phosphate (EC 1.2.1.38; N-ACETYLGLUTPREDUCT-RXN)
   enzyme: N-acetylglutamylphosphate reductase, encoded by Kalax.0558s0015
5. L-glutamate + N-acetyl-L-glutamate 5-semialdehyde <=> N-acetyl-L-ornithine + 2-oxoglutarate (EC 2.6.1.11; ACETYLORNTRANSAM-RXN)
   enzyme: N-acetylornithine aminotransferase, encoded by Kalax.0039s0042, Kalax.1116s0009, Kalax.0496s0039, Kalax.0579s0013
6. N-acetyl-L-ornithine + H2O => L-ornithine + acetate (EC 3.5.1.16; ACETYLORNDEACET-RXN)
   enzyme: acetylornithine deacetylase, encoded by Kalax.0314s0015, Kalax.0247s0053
7. L-ornithine + carbamoyl phosphate <=> H+ + L-citrulline + phosphate (EC 2.1.3.3; ORNCARBAMTRANSFER-RXN)
   enzyme: ornithine carbamoyltransferase, encoded by Kalax.1563s0001, Kalax.0141s0060
   follows step 1
8. L-aspartate + L-citrulline + ATP => H+ + L-arginino-succinate + diphosphate + AMP (EC 6.3.4.5; ARGSUCCINSYN-RXN)
   enzyme: argininosuccinate synthase, encoded by Kalax.0002s0311, Kalax.0327s0047
9. L-arginino-succinate => L-arginine + fumarate (EC 4.3.2.1; ARGSUCCINLYA-RXN)
   enzyme: argininosuccinate lyase, encoded by Kalax.0067s0038

Genes (31): Kalax.0045s0125, Kalax.0872s0018, Kalax.0032s0149, Kalax.0014s0196, Kalax.0393s0002, Kalax.0394s0008, Kalax.0109s0037, Kalax.0055s0136, Kalax.0210s0043, Kalax.0767s0022, Kalax.0128s0067, Kalax.0293s0026, Kalax.0233s0001, Kalax.0020s0014, Kalax.0008s0201, Kalax.0429s0025, Kalax.0177s0017, Kalax.0034s0175, Kalax.0349s0007, Kalax.0558s0015, Kalax.0039s0042, Kalax.1116s0009, Kalax.0496s0039, Kalax.0579s0013, Kalax.0314s0015, Kalax.0247s0053, Kalax.1563s0001, Kalax.0141s0060, Kalax.0002s0311, Kalax.0327s0047, Kalax.0067s0038

Identifier: ARGSYN-PWY
Pathway class: L-arginine Biosynthesis
Sub-pathways: L-ornithine biosynthesis I
Linked pathways: L-glutamate -> L-glutamate Biosynthesis; L-aspartate -> L-aspartate biosynthesis
Evidence in the reference record: computational

Summary (from the reference record of this pathway):
In bacteria, fungi and plants, arginine is synthesized from ornithine. Ornithine can be formed either from the liner pathway (depicted here), or from the cyclic pathway (arginine biosynthesis II (acetyl cycle)). In the linear pathway, acetylornithine deacetylase (NAOD) is required for releasing ornithine from acetylornithine. NAOD activity has not been reported in plants. In the cyclic pathway, acetylornithine:N-acetylglutamate actyltransferase is required for releasing ornithine from acetylornithine. Arabidopsis homologs have been identified for catalyzing each of the steps in arginine biosynthesis. Yet, none has been demonstrated with enzyme activity experimentally.
